Urea degradation in Oceanicella actignis

Class: Nitrogen metabolism. Proteins placed by automatic annotation (unreviewed entries).

Sub-pathway: CO(2) and NH(3) from urea (urease route)
Step 1 of 1: urease (EC 3.5.1.5). Genes: ureB (SAMN05216200_1109, A0A1M7TTT6), ureA (SAMN05216200_1108, A0A1M7TTV3), ureC (SAMN05216200_11010, A0A1M7TTV8)
  urea + 2 H2O + H(+) = hydrogencarbonate + 2 NH4(+) [RHEA:20557]
